One subsystem of Gut microbiome atlas model msp_0152, a genome-scale metabolic model of [Ruminococcus] faecis (metagenomic species pangenome msp_0152): 10 reactions.
The model file names no subsystems; reactions are grouped by the subsystem or pathway that their identifiers have in BiGG, VMH, KEGG or MetaCyc, so a group may be only a fragment of its pathway.

1. L-Tyrosine:2-oxoglutarate aminotransferase, EC 2.6.1.1, 2.6.1.1, 2.6.1.9, 2.6.1.5, 2.6.1.57, 2.6.1.9
   2-Oxoglutarate + L-Tyrosine <=> L-Glutamate + p-hydroxyphenylpyruvate  (cytosol)

2. 4-Hydroxybenzoyl-CoA hydrolase, EC 3.1.2.23
   H2O + 4-Hydroxybenzoyl-CoA => CoA + H+ + 4-Hydroxybenzoate  (cytosol)

3. O-Succinylbenzoate:CoA ligase (AMP-forming), EC 6.2.1.26
   ATP + CoA + H+ + Succinylbenzoate => PPi + AMP + Succinylbenzoyl-CoA  (cytosol)

4. 2-octaprenyl-6-hydroxyphenol methylase, EC 2.1.1.64
   S-Adenosyl-L-methionine + 2-Octaprenyl-6-hydroxyphenol => S-Adenosyl-homocysteine + H+ + 2-Octaprenyl-6-methoxyphenol  (cytosol)

5. 3-demethylubiquinone-9 3-o-methyltransferase, EC 2.1.1.64
   S-Adenosyl-L-methionine + 2-Octaprenyl-3-methyl-5-hydroxy-6-methoxy-1,4-benzoquinone <=> S-Adenosyl-homocysteine + Ubiquinone-8  (cytosol)

6. S-adenosyl-L-methionine:3-polyprenylcatechol 1-O-methyltransferase, EC 2.1.1.-
   S-Adenosyl-L-methionine + 3-Polyprenylcatechol <=> S-Adenosyl-homocysteine + 2-Polyprenyl-6-methoxyphenol  (cytosol)

7. rxn03397, EC 2.1.1.-
   S-Adenosyl-L-methionine + 2-Octaprenyl-6-methoxy-1,4-benzoquinone => S-Adenosyl-homocysteine + H+ + 2-Octaprenyl-3-methyl-6-methoxy-1,4-benzoquinone  (cytosol)

8. rxn04674, EC 2.1.1.-
   S-Adenosyl-L-methionine + Demethylphylloquinone => S-Adenosyl-homocysteine + H+ + Vitamin K1  (cytosol)

9. s-adenosylmethione:2-demethylmenaquinol methyltransferase, EC 2.1.1.-
   S-Adenosyl-L-methionine + H+ + 2dmmq7 => S-Adenosyl-homocysteine + mql7  (cytosol)

10. 2-succinyl-5-enolpyruvyl-6-hydroxy-3-cyclohexene-1-carboxylate, EC 2.2.1.9
   2-Oxoglutarate + H+ + Isochorismate => CO2 + 2-Succinyl-5-enolpyruvyl-6-hydroxy-3-cyclohexene-1-carboxylate  (cytosol)

Subsystem: Ubiquinone and other terpenoid-quinone biosynthesis